O-Antigen nucleotide sugar biosynthesis - Tetragenococcus halophilus NBRC 12172
KEGG pathway thl00541
Organism: Tetragenococcus halophilus NBRC 12172 (Prokaryotes > Bacteria > Bacilli > Tetragenococcus)
Derived from the reference map by orthology, which does not show that the pathway is active here.
Class: Metabolism > Glycan biosynthesis and metabolism

Reactions
* UDP-N-acetyl-alpha-D-glucosamine => UDP-2-acetamido-4-dehydro-2,6-dideoxyglucose. UDP-N-acetyl-alpha-D-glucosamine <=> UDP-2-acetamido-4-dehydro-2,6-dideoxyglucose + H2O (R10266, EC 4.2.1.135). Catalysed by UDP-N-acetylglucosamine 4,6-dehydratase: TEH_03930.
* UDP-glucose => UDP-glucuronate. UDP-glucose + H2O + 2 NAD+ <=> UDP-glucuronate + 2 NADH + 2 H+ (R00286, EC 1.1.1.22). Catalysed by UDPglucose 6-dehydrogenase: ugd (TEH_04030).
* UDP-N-acetyl-alpha-D-glucosamine <=> UDP-N-acetyl-D-mannosamine (R00420, EC 5.1.3.14). Catalysed by UDP-N-acetylglucosamine 2-epimerase (non-hydrolysing): mnaA (TEH_15300).
* D-Glucose 1-phosphate <=> UDP-glucose. UTP + D-Glucose 1-phosphate <=> Diphosphate + UDP-glucose (R00289, EC 2.7.7.9). Catalysed by UTP--glucose-1-phosphate uridylyltransferase: galU (TEH_17210), galU (TEH_21040).
* N-Acetyl-alpha-D-glucosamine 1-phosphate => UDP-N-acetyl-alpha-D-glucosamine. UTP + N-Acetyl-alpha-D-glucosamine 1-phosphate <=> Diphosphate + UDP-N-acetyl-alpha-D-glucosamine (R00416, EC 2.7.7.23). Catalysed by bifunctional UDP-N-acetylglucosamine pyrophosphorylase / glucosamine-1-phosphate N-acetyltransferase: glmU (TEH_00480).

Other genes on the map
* galE (TEH_19830): UDP-glucose 4-epimerase [K01784; EC 5.1.3.2]
* TEH_04020: UDP-galacturonate 4-epimerase [K08679; EC 5.1.3.6]
* pmi (TEH_01500): mannose-6-phosphate isomerase [K01809; EC 5.3.1.8]
